RNA degradation - Phaeobacter porticola
KEGG pathway php03018
Organism: Phaeobacter porticola (Prokaryotes > Bacteria > Alphaproteobacteria > Phaeobacter)
Projected from a reference pathway through KEGG orthologs, so not all of it need apply to this organism.
Class: Genetic Information Processing > Folding, sorting and degradation

Genes
rppH (PhaeoP97_00596): RNA pyrophosphohydrolase RppH [K08311; EC 3.6.1.-]
rne (PhaeoP97_01343): ribonuclease E [K08300; EC 3.1.26.12]
eno (PhaeoP97_01138): enolase Eno [K01689; EC 4.2.1.11]
pnp (PhaeoP97_03206): polyribonucleotide nucleotidyltransferase Pnp [K00962; EC 2.7.7.8]
rhlE2 (PhaeoP97_01135): putative ATP-dependent RNA helicase RhlE [K11927; EC 5.6.2.7]
PhaeoP97_03549: putative ribonuclease R [K12573; EC 3.1.13.1]
PhaeoP97_00949: Superfamily II DNA and RNA helicase [K05592; EC 5.6.2.7]
recQ (PhaeoP97_00092): ATP-dependent DNA helicase RecQ [K03654; EC 5.6.2.4]
PhaeoP97_03435: hypothetical protein [K03628]
rnjA (PhaeoP97_01029): ribonuclease J 1 [K12574; EC 3.1.-.-]
dnaK (PhaeoP97_03496): chaperone protein DnaK [K04043]
groL_1 (PhaeoP97_02362): 60 kDa chaperonin [K04077; EC 5.6.1.7]
groL_2 (PhaeoP97_03984): 60 kDa chaperonin [K04077; EC 5.6.1.7]
hfq (PhaeoP97_01482): protein hfq (RNA chaperone hfq) [K03666]
PhaeoP97_00468: putative polyphosphate kinase [K22468; EC 2.7.4.34]
PhaeoP97_01453: putative polyphosphate kinase 2 [K22468; EC 2.7.4.34]
PhaeoP97_03463: putative tRNA-nucleotidyltransferase [K00970; EC 2.7.7.19]
